Pathway: Lipopolysaccharide biosynthesis - Helicobacter suis
KEGG pathway hsh00540
Organism: Helicobacter suis (Prokaryotes > Bacteria > Campylobacterota > Helicobacter)
Derived from the reference map by orthology, which does not show that the pathway is active here.
Class: Metabolism > Glycan biosynthesis and metabolism

KDO2-lipid A biosynthesis, Raetz pathway, LpxL-LpxM type (module M00060, partly present):
1. UDP-N-acetyl-alpha-D-glucosamine => UDP-3-O-(3-hydroxytetradecanoyl)-N-acetylglucosamine. (3R)-3-Hydroxytetradecanoyl-[acyl-carrier protein] + UDP-N-acetyl-alpha-D-glucosamine <=> Acyl-carrier protein + UDP-3-O-(3-hydroxytetradecanoyl)-N-acetylglucosamine (R04567, EC 2.3.1.129). Catalysed by UDP-N-acetylglucosamine acyltransferase: lpxA (NHP194022_14640).
2. UDP-3-O-(3-hydroxytetradecanoyl)-N-acetylglucosamine => UDP-3-O-(3-hydroxytetradecanoyl)-D-glucosamine. UDP-3-O-(3-hydroxytetradecanoyl)-N-acetylglucosamine + H2O <=> UDP-3-O-(3-hydroxytetradecanoyl)-D-glucosamine + Acetate (R04587, EC 3.5.1.108). Catalysed by UDP-3-O-[3-hydroxymyristoyl] N-acetylglucosamine deacetylase: lpxC (NHP194022_00100).
3. UDP-3-O-(3-hydroxytetradecanoyl)-D-glucosamine => UDP-2,3-bis(3-hydroxytetradecanoyl)glucosamine. UDP-3-O-(3-hydroxytetradecanoyl)-D-glucosamine + (3R)-3-Hydroxytetradecanoyl-[acyl-carrier protein] <=> UDP-2,3-bis(3-hydroxytetradecanoyl)glucosamine + Acyl-carrier protein (R04550, EC 2.3.1.191). Catalysed by UDP-3-O-[3-hydroxymyristoyl] glucosamine N-acyltransferase: lpxD (NHP194022_14150).
4. UDP-2,3-bis(3-hydroxytetradecanoyl)glucosamine => Lipid X. UDP-2,3-bis(3-hydroxytetradecanoyl)glucosamine + H2O <=> UMP + Lipid X (R04549, EC 3.6.1.54). Catalysed by UDP-2,3-diacylglucosamine hydrolase: NHP194022_07390.
5. UDP-2,3-bis(3-hydroxytetradecanoyl)glucosamine + Lipid X => Lipid A disaccharide. UDP-2,3-bis(3-hydroxytetradecanoyl)glucosamine + Lipid X <=> UDP + Lipid A disaccharide (R04606, EC 2.4.1.182). Catalysed by lipid-A-disaccharide synthase: lpxB (NHP194022_01960).
6. Lipid A disaccharide => 2,3,2'3'-Tetrakis(3-hydroxytetradecanoyl)-D-glucosaminyl-1,6-beta-D-glucosamine 1,4'-bisphosphate. ATP + Lipid A disaccharide <=> ADP + 2,3,2'3'-Tetrakis(3-hydroxytetradecanoyl)-D-glucosaminyl-1,6-beta-D-glucosamine 1,4'-bisphosphate (R04657, EC 2.7.1.130). Catalysed by tetraacyldisaccharide 4'-kinase: lpxK (NHP194022_09920).
7. 2,3,2'3'-Tetrakis(3-hydroxytetradecanoyl)-D-glucosaminyl-1,6-beta-D-glucosamine 1,4'-bisphosphate => 3-Deoxy-D-manno-octulosonyl-lipid IV(A). 2,3,2'3'-Tetrakis(3-hydroxytetradecanoyl)-D-glucosaminyl-1,6-beta-D-glucosamine 1,4'-bisphosphate + CMP-3-deoxy-D-manno-octulosonate <=> 3-Deoxy-D-manno-octulosonyl-lipid IV(A) + CMP (R04658, EC 2.4.99.12). Catalysed by 3-deoxy-D-manno-octulosonic-acid transferase: kdtA (NHP194022_02420).
8. 3-Deoxy-D-manno-octulosonyl-lipid IV(A) => KDO2-lipid IVA. 3-Deoxy-D-manno-octulosonyl-lipid IV(A) + CMP-3-deoxy-D-manno-octulosonate <=> KDO2-lipid IVA + CMP (R05074, EC 2.4.99.13). Catalysed by 3-deoxy-D-manno-octulosonic-acid transferase: kdtA.
9. KDO2-lipid IVA => Lauroyl-KDO2-lipid IV(A). Dodecanoyl-[acyl-carrier protein] + KDO2-lipid IVA <=> Lauroyl-KDO2-lipid IV(A) + Acyl-carrier protein (R05146, EC 2.3.1.241). Catalysed by Kdo2-lipid IVA lauroyltransferase/acyltransferase: ibpB (NHP194022_03960).
10. Lauroyl-KDO2-lipid IV(A) => KDO2-lipid A. Reaction R05075. No gene is listed for this step.

KDO2-lipid A modification pathway (module M00867, partly present):
1. H. pylori KDO2-lipid A => 1-Dephospho-KDO2-lipid A. H. pylori KDO2-lipid A + H2O <=> 1-Dephospho-KDO2-lipid A + Orthophosphate (R12201, EC 3.1.3.-). Catalysed by lipid A 1-phosphatase: lpxE (NHP194022_03970).
2. 1-Dephospho-KDO2-lipid A => 1-PEtN-KDO2-lipid A. Phosphatidylethanolamine + 1-Dephospho-KDO2-lipid A <=> Diacylglycerol + 1-PEtN-KDO2-lipid A (R12202, EC 2.7.8.43). Catalysed by lipid A ethanolaminephosphotransferase: NHP194022_03980.
3. 1-PEtN-KDO2-lipid A => 1-PEtN-KDO-lipid A. Reaction R12219. No gene is listed for this step.
4. 1-PEtN-KDO-lipid A => 4'-Dephosphorylated 1-PEtN-KDO-lipid A. Reaction R12203. No gene is listed for this step.
5. 4'-Dephosphorylated 1-PEtN-KDO-lipid A => H. pylori KDO-lipid A. 4'-Dephosphorylated 1-PEtN-KDO-lipid A + H2O <=> H. pylori KDO-lipid A + (R)-3-(Tetradecanoyloxy)hexadecanoic acid (R12204, EC 3.1.1.-). Catalysed by lipid A 3-O-deacylase: NHP194022_13860.

Further reactions:
KDO2-lipid A => KDO2-lipid A 1-(2-aminoethyl diphosphate). Phosphatidylethanolamine + KDO2-lipid A <=> Diacylglycerol + KDO2-lipid A 1-(2-aminoethyl diphosphate) (R11555, EC 2.7.8.43). Catalysed by lipid A ethanolaminephosphotransferase: NHP194022_03980.
KDO2-lipid A 1-(2-aminoethyl diphosphate) => KDO2-lipid A 1,4'-bis(2-aminoethyl diphosphate). Phosphatidylethanolamine + KDO2-lipid A 1-(2-aminoethyl diphosphate) <=> Diacylglycerol + KDO2-lipid A 1,4'-bis(2-aminoethyl diphosphate) (R11557, EC 2.7.8.43). Catalysed by lipid A ethanolaminephosphotransferase: NHP194022_03980.
KDO2-lipid A => 3'-O-Deacylated KDO2-lipid A. KDO2-lipid A + H2O <=> 3'-O-Deacylated KDO2-lipid A + (R)-3-(Tetradecanoyloxy)tetradecanoic acid (R12196, EC 3.1.1.-). Catalysed by lipid A 3-O-deacylase: NHP194022_13860.
Octadecanoyl-[acyl-carrier protein] + H. pylori KDO2-lipid IVA <=> Stearoyl-KDO2-lipid IVA + Acyl-carrier protein (R12193, EC 2.3.1.-). Catalysed by Kdo2-lipid IVA lauroyltransferase/acyltransferase: ibpB.
3-Deoxy-D-manno-octulosonyl-lipid IV(A) + CMP-3-deoxy-D-manno-octulosonate <=> Di[3-deoxy-D-manno-octulosonyl]-lipid IV(A) + CMP (R06285, EC 2.4.99.13). Catalysed by 3-deoxy-D-manno-octulosonic-acid transferase: kdtA.

Other genes on the map:
rfaC (NHP194022_03950): Lipopolysaccharide heptosyltransferase RfaC [K02841; EC 2.4.99.23]
rfaF (NHP194022_13230): ADP-heptose-lps heptosyltransferase II [K02843; EC 2.4.99.24]
NHP194022_14100: O-antigen polymerase [K02847; EC 2.4.99.26]
